# Efferocytosis - Pyricularia pennisetigena
KEGG pathway ppei04148
Organism: Pyricularia pennisetigena (Eukaryotes > Fungi > Ascomycetes > Sordariomycetes)
Genes are placed on KEGG's reference pathway by orthology. The organism may not use every step.
Class: Cellular Processes > Transport and catabolism

Interactions and regulation (reference wiring, genes placed by orthology)
* PpBr36_03559 [DRS2] binds PpBr36_01981 [TMEM30].
* PpBr36_03559 [DRS2] changes state to Phosphatidylserine.
* PpBr36_06252 [DUSP2S] inhibits PpBr36_03091 [ERK].
* PpBr36_03091 [ERK] indirectly induces expression of PpBr36_05363 [ATP2A].
* PpBr36_00350 [PQLC2]/PpBr36_09256 [PQLC2] changes state to L-Arginine.
* PpBr36_06424 [VPS11] group (PpBr36_06424 [VPS11], PpBr36_03637 [VPS16], PpBr36_05907 [VPS18], PpBr36_08087 [VPS39], PpBr36_06455 [VPS41]) binds PpBr36_01572 [RAB7A].

Genes
* PpBr36_03520: hypothetical protein [K04718; EC 2.7.1.91]
* PpBr36_03091: hypothetical protein [K04371; EC 2.7.11.24]
* PpBr36_05363: hypothetical protein [K05853; EC 7.2.2.10]
* PpBr36_01347: hypothetical protein [K04441; EC 2.7.11.24]
* PpBr36_06252: uncharacterized protein [K04459; EC 3.1.3.16, 3.1.3.48]
* PpBr36_03559: hypothetical protein [K14802; EC 7.6.2.1]
* PpBr36_01981: hypothetical protein [K26935]
* PpBr36_09698: uncharacterized protein [K04392]
* PpBr36_07229: hypothetical protein [K20177]
* PpBr36_00738: hypothetical protein [K20178]
* PpBr36_06424: uncharacterized protein [K20179]
* PpBr36_03637: hypothetical protein [K20180]
* PpBr36_05907: uncharacterized protein [K20181]
* PpBr36_08087: hypothetical protein [K20183]
* PpBr36_06455: uncharacterized protein [K20184]
* PpBr36_01572: hypothetical protein [K07897; EC 3.6.5.2]
* PpBr36_00350: hypothetical protein [K23678]
* PpBr36_09256: uncharacterized protein [K23678]
* PpBr36_03953: hypothetical protein [K01476; EC 3.5.3.1]
* PpBr36_07024: hypothetical protein [K01581; EC 4.1.1.17]
* PpBr36_03467: hypothetical protein [K00411; EC 7.1.1.8]
* PpBr36_09822: uncharacterized protein [K01052; EC 3.1.1.13]
